A KEGG organism pathway
Organism: Vicia villosa (hairy vetch) (Eukaryotes > Plants > Eudicots > Pea family)
Derived from the reference map by orthology, which does not show that the pathway is active here.

## Genes
  131603596: DNA replication licensing factor MCM5-like [K02209; EC 5.6.2.3]
  131633049: DNA replication licensing factor MCM5-like [K02209; EC 5.6.2.3]
  131610425: DNA replication licensing factor MCM7 [K02210; EC 5.6.2.3]
  131634357: DNA polymerase alpha subunit A [K02320; EC 2.7.7.7]
  131655808: DNA polymerase alpha subunit B [K02321]
  131601850: DNA polymerase epsilon catalytic subunit A-like isoform X1 [K02324; EC 2.7.7.7]
  131635092: DNA polymerase epsilon catalytic subunit A-like isoform X1 [K02324; EC 2.7.7.7]
  131639683: DNA polymerase epsilon subunit B-like [K02325; EC 2.7.7.7]
  131653350: DNA polymerase epsilon subunit B-like [K02325; EC 2.7.7.7]
  131606842: DNA polymerase II subunit B4 [K02326; EC 2.7.7.7]
  131629760: DNA polymerase delta catalytic subunit-like [K02327; EC 2.7.7.7]
  131661101: DNA polymerase delta catalytic subunit-like [K02327; EC 2.7.7.7]
  131621553: DNA polymerase delta small subunit [K02328]
  131615827: DNA polymerase I A, chloroplastic/mitochondrial-like isoform X1 [K02335; EC 2.7.7.7]
  131628341: DNA polymerase I B, chloroplastic/mitochondrial-like isoform X1 [K02335; EC 2.7.7.7]
  131633619: DNA polymerase I A, chloroplastic/mitochondrial-like isoform X1 [K02335; EC 2.7.7.7]
  131630768: DNA replication licensing factor MCM2-like [K02540; EC 5.6.2.3]
  131630860: DNA replication licensing factor MCM2-like [K02540; EC 5.6.2.3]
  131603052: DNA replication licensing factor MCM3 [K02541; EC 5.6.2.3]
  131603247: DNA replication licensing factor MCM6 [K02542; EC 5.6.2.3]
  131604398: single-stranded DNA-binding protein, mitochondrial [K03111]
  131647783: uncharacterized protein LOC131647783 [K03504]
  131647995: uncharacterized protein LOC131647995 [K03504]
  131607718: uncharacterized protein LOC131607718 [K03505]
  131607719: uncharacterized protein LOC131607719 [K03505]
  131627329: flap endonuclease 1 isoform X1 [K04799; EC 3.1.-.-]
  131644006: flap endonuclease 1 isoform X1 [K04799; EC 3.1.-.-]
  131628059: proliferating cell nuclear antigen-like [K04802]
  131633683: proliferating cell nuclear antigen [K04802]
  131645904: proliferating cell nuclear antigen-like [K04802]
  131656429: proliferating cell nuclear antigen [K04802]
  131595022: replication protein A 70 kDa DNA-binding subunit A-like [K07466]
  131604548: replication protein A 70 kDa DNA-binding subunit B [K07466]
  131638305: replication protein A 70 kDa DNA-binding subunit A-like [K07466]
  131651845: replication protein A 70 kDa DNA-binding subunit A-like [K07466]
  131600441: replication protein A 32 kDa subunit A [K10739]
  131628587: replication protein A 32 kDa subunit B [K10739]
  131609720: replication protein A 14 kDa subunit B [K10740]
  131613073: replication protein A 14 kDa subunit B-like [K10740]
  131609112: DNA replication ATP-dependent helicase/nuclease Dna2 [K10742; EC 5.6.2.3, 3.1.-.-]
  131642355: ribonuclease H2 subunit A [K10743; EC 3.1.26.4]
  131654713: ribonuclease H2 subunit B [K10744]
  131623223: DNA ligase 1-like [K10747; EC 6.5.1.1, 6.5.1.6, 6.5.1.7]
  131652901: DNA ligase 1-like [K10747; EC 6.5.1.1, 6.5.1.6, 6.5.1.7]
  131601785: replication factor C subunit 1 [K10754]
  131637090: replication factor C subunit 2 [K10755]
  131661405: replication factor C subunit 2 [K10755]
  131598769: replication factor C subunit 3-like [K10756]
  131598776: replication factor C subunit 3-like [K10756]
  131598826: replication factor C subunit 3 [K10756]
  131607982: glutamine synthetase leaf isozyme, chloroplastic-like [K10756]
  131626995: uncharacterized protein LOC131626995 isoform X1 [K10756]
  131652076: uncharacterized protein LOC131652076 [K10756]
  131660498: uncharacterized protein LOC131660498 [K10756]
  131661424: replication factor C subunit 3 [K10756]

The pathway described above: DNA replication - Vicia villosa (hairy vetch)
KEGG pathway vvo03030
Class: Genetic Information Processing > Replication and repair

A complex network of interacting proteins and enzymes is required for DNA replication. Generally, DNA replication follows a multistep enzymatic pathway. At the DNA replication fork, a DNA helicase (DnaB or MCM complex) precedes the DNA synthetic machinery and unwinds the duplex parental DNA in cooperation with the SSB or RPA. On the leading strand, replication occurs continuously in a 5 to 3 direction, whereas on the lagging strand, DNA replication occurs discontinuously by synthesis and joining of short Okazaki fragments. In prokaryotes, the leading strand replication apparatus consists of a DNA polymerase (pol III core), a sliding clamp (beta), and a clamp loader (gamma delta complex). The DNA primase (DnaG) is needed to form RNA primers. Normally, during replication of the lagging-strand DNA template, an RNA primer is removed either by an RNase H or by the 5 to 3 exonuclease activity of DNA pol I, and the DNA ligase joins the Okazaki fragments. In eukaryotes, three DNA polymerases (alpha, delta, and epsilon) have been identified. DNA primase forms a permanent complex with DNA polymerase alpha. PCNA and RFC function as a clamp and a clamp loader. FEN 1 and RNase H1 remove the RNA from the Okazaki fragments and DNA ligase I joins the DNA.
